Organism: Mycobacterium heckeshornense. Proteins placed by automatic annotation (unreviewed entries).

Sub-pathway: 1-deoxy-D-xylulose 5-phosphate from D-glyceraldehyde 3-phosphate and pyruvate
Step 1 of 1: 1-deoxy-D-xylulose-5-phosphate synthase (EC 2.2.1.7). Genes: dxs (MHEC_31890, A0A2G8B445)
  D-glyceraldehyde 3-phosphate + pyruvate + H(+) = 1-deoxy-D-xylulose 5-phosphate + CO2 [RHEA:12605]

Pathway: 1-deoxy-D-xylulose 5-phosphate biosynthesis (metabolic intermediate biosynthesis) in Mycobacterium heckeshornense.
